Malonyl-CoA biosynthesis in Paenibacillus protaetiae

Class: Lipid metabolism. Proteins placed by automatic annotation (unreviewed entries).

Sub-pathway: malonyl-CoA from acetyl-CoA
Step 1 of 1: biotin carboxylase (EC 6.3.4.14). Genes: accC (ET464_07365, A0A4P6EZU1)
  N(6)-biotinyl-L-lysyl-[protein] + hydrogencarbonate + ATP = N(6)-carboxybiotinyl-L-lysyl-[protein] + ADP + phosphate + H(+) [RHEA:13501]
Step 1 of 1: acetyl-CoA carboxytransferase (EC 2.1.3.15). Genes: accD (ET464_00620, A0A4P6EQK1), accA (ET464_00625, A0A4P6ESY3)
  N(6)-carboxybiotinyl-L-lysyl-[protein] + acetyl-CoA = N(6)-biotinyl-L-lysyl-[protein] + malonyl-CoA [RHEA:54728]
